Chorismate biosynthesis in Microbacterium ulmi

Class: Metabolic intermediate biosynthesis. Proteins placed by automatic annotation (unreviewed entries).

Sub-pathway: chorismate from D-erythrose 4-phosphate and phosphoenolpyruvate
Step 1 of 7: 3-deoxy-7-phosphoheptulonate synthase (EC 2.5.1.54). Genes: HLA99_02620 (A0A7Y2PXY4)
  D-erythrose 4-phosphate + phosphoenolpyruvate + H2O = 7-phospho-2-dehydro-3-deoxy-D-arabino-heptonate + phosphate [RHEA:14717]
Step 2 of 7: 3-dehydroquinate synthase (EC 4.2.3.4). Genes: aroB (HLA99_10460, A0A7Y2Q1T5)
  7-phospho-2-dehydro-3-deoxy-D-arabino-heptonate = 3-dehydroquinate + phosphate [RHEA:21968]
Step 3 of 7: 3-dehydroquinate dehydratase (EC 4.2.1.10). Genes: aroQ (HLA99_10470, A0A7Y2Q1F2)
  3-dehydroquinate = 3-dehydroshikimate + H2O [RHEA:21096]
Step 5 of 7: shikimate kinase (EC 2.7.1.71). Genes: aroK (HLA99_10455, A0A7Y2M1X0)
  shikimate + ATP = 3-phosphoshikimate + ADP + H(+) [RHEA:13121]
Step 6 of 7: 3-phosphoshikimate 1-carboxyvinyltransferase (EC 2.5.1.19). Genes: aroA (HLA99_14075, A0A7Y2M399)
  3-phosphoshikimate + phosphoenolpyruvate = 5-O-(1-carboxyvinyl)-3-phosphoshikimate + phosphate [RHEA:21256]
Step 7 of 7: chorismate synthase (EC 4.2.3.5). Genes: aroC (HLA99_10450, A0A7Y2Q0E4)
  5-O-(1-carboxyvinyl)-3-phosphoshikimate = chorismate + phosphate [RHEA:21020]
